Organism: Pedobacter hiemivivus. Proteins placed by automatic annotation (unreviewed entries).

Member: cysteine desulfurase (EC 2.8.1.7). Genes: iscS (EZ444_17400, A0A4R0N4D1)
  (sulfur carrier)-H + L-cysteine = (sulfur carrier)-SH + L-alanine [RHEA:43892]

Pathway: iron-sulfur cluster biosynthesis (cofactor biosynthesis) in Pedobacter hiemivivus.
